Polypeptide chain elongation in Penicillium solitum

Class: Protein biosynthesis. Proteins placed by automatic annotation (unreviewed entries).

Member. Genes: PENSOL_c011G04791 (A0A1V6R8H2)
  ATP + H2O = ADP + phosphate + H(+) [RHEA:13065]
Other members. Genes: MEF1 (PENSOL_c002G03692, A0A1V6RLE4)
